One subsystem of EMBL GEMs Enterovibrio coralii CAIM 912, a genome-scale metabolic model of Enterovibrio coralii CAIM 912: 9 reactions and 5 genes.
The model file names no subsystems; reactions are grouped by the subsystem or pathway that their identifiers have in BiGG, VMH, KEGG or MetaCyc, so a group may be only a fragment of its pathway.

- H2O + Cellobiose → 2 D-Glucose in the extracellular space. Beta glucosidase  cellobiose (EC 3.2.1.21, 3.2.1.74), encoded by WP_067415258.1.
- H2O + Alpha Methyl D glucoside → D-Glucose + Methanol in the extracellular space. Beta glucosidase  methyl alpha D glucoside (EC 3.2.1.21), encoded by WP_067415258.1.
- H2O + Beta Methylglucoside → D-Glucose + Methanol in the extracellular space. Beta glucosidase (EC 3.2.1.21), encoded by WP_067415258.1.
- 2 Glyoxylate + H+ → CO2 + 2 Hydroxy 3 oxopropanoate in the cytosol. Glyoxalate carboligase (EC 4.1.1.47), no gene assigned.
- (R)-Glycerate + Nicotinamide adenine dinucleotide ⇌ H+ + Nicotinamide adenine dinucleotide - reduced + 2 Hydroxy 3 oxopropanoate in the cytosol. 2 hydroxy 3 oxopropionate reductase  NAD (EC 1.1.1, 1.1.1.60), encoded by WP_083539457.1.
- ATP + 2-Inosose → ADP + Dihydroxyacetone phosphate + 2 H+ + Malonate semialdehyde in the cytosol. Inositol catabolic reactions  lumped, no gene assigned.
- 2-Methylcitrate ⇌ Methylisocitrate in the cytosol. Methyl cis aconitase, encoded by WP_067418009.1.
- 2 H2O + Dextrin → 2 D-Glucose in the cytosol. Maltodextrin glucosidase  dextrin, encoded by WP_067414094.1.
- H+ + L-tartrate → CO2 + (R)-Glycerate in the cytosol. Tartrate decarboxylase (EC 4.1.1.73), encoded by WP_067410098.1.

Subsystem: Carbohydrates and related molecules